A KEGG organism pathway
Organism: Candidatus Kinetoplastidibacterium crithidiae TCC036E (Prokaryotes > Bacteria > Betaproteobacteria > Kinetoplastidibacterium)
The steps and any description are KEGG's general ones. This genome's genes are matched to them by orthology.

[Genes]
* CDEE_0709: small subunit ribosomal protein S1 [K02945]
* CDEE_0578: small subunit ribosomal protein S2 [K02967]
* CDEE_0181: small subunit ribosomal protein S3 [K02982]
* CDEE_0160: small subunit ribosomal protein S4 [K02986]
* CDEE_0168: small subunit ribosomal protein S5 [K02988]
* CDEE_0648: small subunit ribosomal protein S6 [K02990]
* CDEE_0192: small subunit ribosomal protein S7 [K02992]
* CDEE_0171: small subunit ribosomal protein S8 [K02994]
* CDEE_0038: small subunit ribosomal protein S9 [K02996]
* CDEE_0189: small subunit ribosomal protein S10 [K02946]
* CDEE_0194: small subunit ribosomal protein S12 [K02950]
* CDEE_0162: small subunit ribosomal protein S13 [K02952]
* CDEE_0172: small subunit ribosomal protein S14 [K02954]
* CDEE_0815: small subunit ribosomal protein S15 [K02956]
* CDEE_0673: 30S ribosomal protein S16 [K02959]
* CDEE_0178: small subunit ribosomal protein S17 [K02961]
* CDEE_0646: small subunit ribosomal protein S18 [K02963]
* CDEE_0183: small subunit ribosomal protein S19 [K02965]
* CDEE_0532: small subunit ribosomal protein S20 [K02968]
* CDEE_0657: small subunit ribosomal protein S21 [K02970]
* CDEE_0199: large subunit ribosomal protein L1 [K02863]
* CDEE_0184: large subunit ribosomal protein L2 [K02886]
* CDEE_0187: large subunit ribosomal protein L3 [K02906]
* CDEE_0186: large subunit ribosomal protein L4 [K02926]
* CDEE_0173: large subunit ribosomal protein L5 [K02931]
* CDEE_0170: large subunit ribosomal protein L6 [K02933]
* CDEE_0197: large subunit ribosomal protein L7/L12 [K02935]
* CDEE_0645: large subunit ribosomal protein L9 [K02939]
* CDEE_0198: large subunit ribosomal protein L10 [K02864]
* CDEE_0200: large subunit ribosomal protein L11 [K02867]
* CDEE_0040: large subunit ribosomal protein L13 [K02871]
* CDEE_0176: large subunit ribosomal protein L14 [K02874]
* CDEE_0166: large subunit ribosomal protein L15 [K02876]
* CDEE_0180: large subunit ribosomal protein L16 [K02878]
* CDEE_0157: large subunit ribosomal protein L17 [K02879]
* CDEE_0169: large subunit ribosomal protein L18 [K02881]
* CDEE_0703: large subunit ribosomal protein L19 [K02884]
* CDEE_0546: large subunit ribosomal protein L20 [K02887]
* CDEE_0063: large subunit ribosomal protein L21 [K02888]
* CDEE_0182: large subunit ribosomal protein L22 [K02890]
* CDEE_0185: large subunit ribosomal protein L23 [K02892]
* CDEE_0174: large subunit ribosomal protein L24 [K02895]
* CDEE_0322: large subunit ribosomal protein L25 [K02897]
* CDEE_0064: large subunit ribosomal protein L27 [K02899]
* CDEE_0411: large subunit ribosomal protein L28 [K02902]
* CDEE_0179: large subunit ribosomal protein L29 [K02904]
* CDEE_0167: large subunit ribosomal protein L30 [K02907]
* CDEE_0698: large subunit ribosomal protein L31 [K02909]
* CDEE_0760: large subunit ribosomal protein L32 [K02911]
* CDEE_0410: large subunit ribosomal protein L33 [K02913]
* CDEE_0193: large subunit ribosomal protein L34 [K02914]
* CDEE_0545: large subunit ribosomal protein L35 [K02916]
* CDEE_1000: 16S small subunit ribosomal RNA [K01977]
* CDEE_1003: 16S small subunit ribosomal RNA [K01977]
* CDEE_1006: 16S small subunit ribosomal RNA [K01977]
* CDEE_1007: 23S large subunit ribosomal RNA [K01980]
* CDEE_1004: 23S large subunit ribosomal RNA [K01980]
* CDEE_1001: 23S large subunit ribosomal RNA [K01980]
* CDEE_1002: 5S ribosomal RNA [K01985]
* CDEE_1005: 5S ribosomal RNA [K01985]
* CDEE_1008: 5S ribosomal RNA [K01985]

The pathway described above: Ribosome - Candidatus Kinetoplastidibacterium crithidiae TCC036E
KEGG pathway kct03010
Class: Genetic Information Processing > Translation
